A KEGG organism pathway
Organism: Brachyistius frenatus (kelp perch) (Eukaryotes > Animals > Fishes > other Teleostei)
The steps and any description are KEGG's general ones. This genome's genes are matched to them by orthology.

## Reaction sequence 1 (genes listed for only part of it)
1. UDP-glucose <=> UDP-glucuronate. UDP-glucose + H2O + 2 NAD+ <=> UDP-glucuronate + 2 NADH + 2 H+ (R00286, EC 1.1.1.22). Catalysed by UDPglucose 6-dehydrogenase: ugdh (138620379).
2. UDP-glucuronate <=> beta-D-Glucuronoside. UDP-glucuronate + ROH <=> UDP + beta-D-Glucuronoside (R01383, EC 2.4.1.17). Catalysed by glucuronosyltransferase: 138616269, 138625539, ugt5d1 (138634068), ugt5g1 (138635375).
3. beta-D-Glucuronoside => D-Glucuronate. H2O + beta-D-Glucuronoside <=> D-Glucuronate + Alcohol (R01478, EC 3.2.1.31). Catalysed by beta-glucuronidase: 138622127; klotho: kl (138633808).
4. D-Glucuronate <=> L-Gulonate. L-Gulonate + NADP+ <=> D-Glucuronate + NADPH + H+ (R01481, EC 1.1.1.2). Catalysed by alcohol dehydrogenase (NADP+): akr1a1a (138627191), akr1a1b (138633478).
5. L-Gulonate <=> 3-Dehydro-L-gulonate. L-Gulonate + NAD+ <=> 3-Dehydro-L-gulonate + NADH + H+ (R02640, EC 1.1.1.45). Catalysed by L-gulonate 3-dehydrogenase: cryl1 (138629581).
6. 3-Dehydro-L-gulonate <=> L-Xylulose. Reaction R01905. No gene is listed for this step.
7. L-Xylulose <=> Xylitol. Xylitol + NADP+ <=> L-Xylulose + NADPH + H+ (R01904, EC 1.1.1.10). Catalysed by L-xylulose reductase: dcxr (138626854).
8. Xylitol <=> D-Xylulose. Xylitol + NAD+ <=> D-Xylulose + NADH + H+ (R01896, EC 1.1.1.14). Catalysed by L-iditol 2-dehydrogenase: sord (138620438).
9. D-Xylulose <=> D-Xylulose 5-phosphate. ATP + D-Xylulose <=> ADP + D-Xylulose 5-phosphate (R01639, EC 2.7.1.17). Catalysed by xylulokinase: xylb (138633766).

## Further reactions
* D-Glucose 1-phosphate => UDP-glucose. UTP + D-Glucose 1-phosphate <=> Diphosphate + UDP-glucose (R00289, EC 2.7.7.9). Catalysed by UTP--glucose-1-phosphate uridylyltransferase: ugp2b (138634395), 138636700.
* D-Glucuronate <=> D-Glucuronate 1-phosphate. ATP + D-Glucuronate <=> ADP + D-Glucuronate 1-phosphate (R01476, EC 2.7.1.43). Catalysed by glucuronokinase: gkup (138634504).
* Xylitol <=> D-Xylose. Xylitol + NADP+ <=> D-Xylose + NADPH + H+ (R01431, EC 1.1.1.21). Catalysed by aldehyde reductase: 138627130.
* D-Xylose => D-Xylonolactone. D-Xylose + NADP+ <=> D-Xylonolactone + NADPH + H+ (R01430, EC 1.1.1.179). Catalysed by dihydrodiol dehydrogenase / D-xylose 1-dehydrogenase (NADP): dhdh.2 (138616253), 138616255.
* D-Xylose <=> D-Xylulose (R01432, EC 5.3.1.5). Catalysed by xylose isomerase: 138635940.
* D-Ribulose 5-phosphate <=> D-Xylulose 5-phosphate (R01529, EC 5.1.3.1). Catalysed by ribulose-phosphate 3-epimerase: rpe (138629742).
* D-Ribulose <=> D-Ribulose 5-phosphate. ATP + D-Ribulose <=> ADP + D-Ribulose 5-phosphate (R01526, EC 2.7.1.47). Catalysed by D-ribulokinase: fggy (138635671).
* L-Arabitol <=> L-Arabinose. L-Arabitol + NAD+ <=> L-Arabinose + NADH + H+ (R01758, EC 1.1.1.21). Catalysed by aldehyde reductase: 138627130.
* L-Arabitol <=> L-Arabinose. L-Arabitol + NADP+ <=> L-Arabinose + NADPH + H+ (R01759, EC 1.1.1.21). Catalysed by aldehyde reductase: 138627130.
* D-Ribitol 5-phosphate <=> CDP-ribitol. CTP + D-Ribitol 5-phosphate <=> Diphosphate + CDP-ribitol (R02921, EC 2.7.7.40). Catalysed by D-ribitol-5-phosphate cytidylyltransferase: crppa (138634084).

The pathway described above: Pentose and glucuronate interconversions - Brachyistius frenatus (kelp perch)
KEGG pathway bfre00040
Class: Metabolism > Carbohydrate metabolism

## Modules complete in this genome
* Glucuronate pathway (uronate pathway) (M00014)
